# MFSD8
Organism: Homo sapiens

Predicted complexes listed under this subunit:
- ASGR2, MFSD8 [hu.MAP3]
- ASGR2, ADIPOR2, MFSD8 [hu.MAP3]